2-deoxy-D-ribose 1-phosphate degradation in Gemmata obscuriglobus

Class: Carbohydrate degradation. Proteins placed by automatic annotation (unreviewed entries).

Sub-pathway: D-glyceraldehyde 3-phosphate and acetaldehyde from 2-deoxy-alpha-D-ribose 1-phosphate
Step 2 of 2: deoxyribose-phosphate aldolase (EC 4.1.2.4). Genes: deoC (C1280_09625, A0A2Z3GSA8)
  2-deoxy-D-ribose 5-phosphate = D-glyceraldehyde 3-phosphate + acetaldehyde [RHEA:12821]
